Organism: Candidatus Acidianus copahuensis. Proteins placed by automatic annotation (unreviewed entries).

Sub-pathway: GMP from XMP (L-Gln route)
Step 1 of 1: GMP synthase (glutamine-hydrolyzing) (EC 6.3.5.2). Genes: CM19_03255 (A0A031LR52), guaAA (CM19_02655, A0A031LTK2)
  XMP + L-glutamine + ATP + H2O = GMP + L-glutamate + AMP + diphosphate + 2 H(+) [RHEA:11680]

Pathway: GMP biosynthesis (purine metabolism) in Candidatus Acidianus copahuensis.
